One subsystem of EMBL GEMs Geothrix fermentans DSM 14018, a genome-scale metabolic model of Geothrix fermentans DSM 14018: 7 reactions and 6 genes.
The model file names no subsystems; reactions are grouped by the subsystem or pathway that their identifiers have in BiGG, VMH, KEGG or MetaCyc, so a group may be only a fragment of its pathway.

1. Sedoheptulose 1,7-bisphosphate D-glyceraldehyde-3-phosphate-lyase, EC 4.1.2.13
   Sedoheptulose 1,7-bisphosphate ⇌ Dihydroxyacetone phosphate + D-Erythrose 4-phosphate  (cytosol)

2. Transaldolase, EC 2.2.1.2
   Glyceraldehyde 3-phosphate + Sedoheptulose 7-phosphate ⇌ D-Erythrose 4-phosphate + D-Fructose 6-phosphate  (cytosol)
   Genes: WP_026852390.1

3. Transketolase, EC 2.2.1.1
   D-Erythrose 4-phosphate + D-Xylulose 5-phosphate ⇌ D-Fructose 6-phosphate + Glyceraldehyde 3-phosphate  (cytosol)
   Genes: WP_043484477.1 and WP_043485583.1

4. Transketolase, EC 2.2.1.1
   Alpha-D-Ribose 5-phosphate + D-Xylulose 5-phosphate ⇌ Glyceraldehyde 3-phosphate + Sedoheptulose 7-phosphate  (cytosol)
   Genes: WP_043484477.1 and WP_043485583.1

5. Ribose-5-phosphate isomerase, EC 5.3.1.6
   Alpha-D-Ribose 5-phosphate ⇌ D-Ribulose 5-phosphate  (cytosol)
   Genes: WP_026852353.1

6. Ribulose 5-phosphate 3-epimerase, EC 5.1.3.1
   D-Ribulose 5-phosphate ⇌ D-Xylulose 5-phosphate  (cytosol)
   Genes: WP_026853613.1

7. Sedoheptulose-bisphosphatase, EC 3.1.3.37
   H2O + Sedoheptulose 1,7-bisphosphate → Phosphate + Sedoheptulose 7-phosphate  (cytosol)
   Genes: WP_043483867.1

Subsystem: Pentose phosphate pathway